Carbamoyl phosphate degradation in Thermoactinomyces mirandus

Class: Metabolic intermediate metabolism. Proteins placed by automatic annotation (unreviewed entries).

Sub-pathway: CO(2) and NH(3) from carbamoyl phosphate
Step 1 of 1: carbamate kinase (EC 2.7.2.2). Genes: arcC (H2C83_12210, A0A7W2ARY0)
  hydrogencarbonate + NH4(+) + ATP = carbamoyl phosphate + ADP + H2O + H(+) [RHEA:10152]
